Carbohydrate-active enzymes of one genome, by CAZy family (locus or protein name [GenBank protein]).
Glycoside Hydrolases (GH) in 8 proteins; GlycosylTransferases (GT) in 20 proteins; Carbohydrate Esterases (CE) in 1 proteins; Carbohydrate-Binding Modules (CBM) in 3 proteins

GH3 (1): A9Y60_00725 [ANJ49321.1]
GH23 (2): A9Y60_03530 [ANJ49782.1]; A9Y60_11800 [ANJ51151.1]
GH23+CBM50+CBM50 (1): A9Y60_06020 [ANJ50187.1]
GH102 (1): A9Y60_09725 [ANJ50813.1]
GH103 (1): A9Y60_05930 [ANJ50170.1]
GH104 (1): A9Y60_04960 [ANJ50004.1]
GHnc (1): A9Y60_09460 [ANJ50769.1]
GT2 (3): A9Y60_07280 [ANJ50402.1]; A9Y60_11915 [ANJ51173.1]; A9Y60_11900 [ANJ51170.1]
GT4 (5): A9Y60_02765 (fragment) [ANJ49656.1]; A9Y60_11490 [ANJ51408.1]; A9Y60_02770 (fragment) [ANJ49657.1]; A9Y60_07285 [ANJ50403.1]; A9Y60_02760 (fragment) [ANJ49655.1]
GT8 (1): A9Y60_11910 (fragment) [ANJ51172.1]
GT9 (2): A9Y60_10355 [ANJ50912.1]; A9Y60_03785 [ANJ49817.1]
GT19 (1): A9Y60_11295 [ANJ51070.1]
GT25 (2): A9Y60_11905 [ANJ51171.1]; A9Y60_11920 [ANJ51174.1]
GT28 (1): A9Y60_08250 [ANJ50565.1]
GT30 (1): A9Y60_10455 [ANJ50929.1]
GT51 (2): A9Y60_00535 [ANJ49290.1]; A9Y60_08635 [ANJ50630.1]
GT52 (1): A9Y60_03255 [ANJ49740.1]
GT119 (1): A9Y60_08255 [ANJ51353.1]
CE11 (1): A9Y60_09650 [ANJ50801.1]
CBM50 (2): A9Y60_10775 [ANJ51398.1]; A9Y60_03415 [ANJ51252.1]

Name of this entry: Neisseria gonorrhoeae 34530.